# Lrriq3
Organism: Rattus norvegicus (translated from human by orthology)
Evidence: text mining, prediction, high-throughput screens or automatic expansion of pathway diagrams; not curated as such by hand
Identifier: Q6AYL8
Protein name: Leucine-rich repeat and IQ domain-containing protein 3

Text-mined or predicted regulation:
- Tp53 (Cellular tumor antigen p53) regulates transcription of Lrriq3 [PAZAR, DoRothEA confidence D; PMID 21394211]
- Transcription factors without a cited paper, each regulates transcription of Lrriq3: A0A8I5ZMQ8 [PAZAR, DoRothEA confidence D]; Foxj2, Pax8 [ReMap, DoRothEA confidence D]